Organism: Caenorhabditis elegans

Inferred computationally, by protein orthology, from the curated human pathway; names of forms and residue numbers follow that pathway's proteins.

Steps in order:

Step 1: Loading of GABA into clathrin sculpted GABA transport vesicle lumen
Reaction: GABA [cytosol] -> GABA [clathrin-sculpted gamma-aminobutyric acid transport vesicle lumen]
Catalysed by: unc-47 [clathrin-sculpted gamma-aminobutyric acid transport vesicle membrane], amino acid transmembrane transporter activity
Where:
  GABA = gamma-aminobutyric acid zwitterion
Evidence (PubMed): 12750892
Follows, from another pathway: Synthesis of GABA by GAD2; GAT1-3 mediate Na+/Cl- dependent GABA transport
Followed by: step 2

Step 2: GABA loaded synaptic vesicle Docking and Priming
Reaction: unc-18(1-594) [cytosol] + RIMS1 (unc-10) [cytosol] + GABA Loaded synaptic vesicle [clathrin-sculpted gamma-aminobutyric acid transport vesicle membrane] + Homologues of SNAP25 [plasma membrane] + unc-64(1-288) [plasma membrane] + cpx-1 [cytosol] -> Docked GABA loaded synaptic vesicle [cytosol]
Catalysed by: GABA Loaded synaptic vesicle [clathrin-sculpted gamma-aminobutyric acid transport vesicle membrane], SNARE binding
Where:
  GABA Loaded synaptic vesicle = complex of unc-47, dnj-14, GABA, RAB3A (rab-3), Homologues of VAMP2, Ghost homologue of HSPA8, PXLP-GAD dimers, SYT1 (snt-1)
  Homologues of VAMP2 = any of snb-7, snb-1, snb-5, snb-2, snb-6
  PXLP-GAD dimers = any of PXLP-K396-GAD2 dimer, PXLP-GAD1:PXLP-GAD2
  PXLP-K396-GAD2 dimer = complex of 2 unc-25(1-585) {N6-pyridoxal phosphate-L-lysine at 396}
  PXLP-GAD1:PXLP-GAD2 = complex of unc-25(1-585) {N6-pyridoxal phosphate-L-lysine at 396}, unc-25(1-594) {N6-pyridoxal phosphate-L-lysine at 405}
  Homologues of SNAP25 = any of ric-4 {S-palmitoyl-L-cysteine at 85, S-palmitoyl-L-cysteine at 88, S-palmitoyl-L-cysteine at 90, S-palmitoyl-L-cysteine at 92}, aex-4
  aex-4: with S-palmitoyl-L-cysteine at 85, S-palmitoyl-L-cysteine at 88, S-palmitoyl-L-cysteine at 90, S-palmitoyl-L-cysteine at 92
  Docked GABA loaded synaptic vesicle = complex of unc-18(1-594), RIMS1 (unc-10), GABA Loaded synaptic vesicle, Homologues of SNAP25, unc-64(1-288), cpx-1
Evidence (PubMed): 16722236

Genes (sub-pathways included) (19): aex-4, alh-7, cpx-1, dnj-14, gta-1, rab-3, ric-4, snb-1, snb-2, snb-5, snb-6, snb-7, snf-11, snt-1, unc-10, unc-18, unc-25, unc-47, unc-64

Pathway: GABA synthesis, release, reuptake and degradation
Reactome R-CEL-888590

Part of: Neurotransmitter release cycle
Contains the pathways:
- Degradation of GABA
- Reuptake of GABA
- GABA synthesis

Evidence (PubMed): 16787421, 19428801